NAD(+) biosynthesis in Pedobacter chitinilyticus

Class: Cofactor biosynthesis. Proteins placed by automatic annotation (unreviewed entries).

Sub-pathway: iminoaspartate from L-aspartate (oxidase route)
Step 1 of 1: L-aspartate oxidase (EC 1.4.3.16). Genes: DPV69_11685 (A0A3S3QFQ6)
  L-aspartate + O2 = iminosuccinate + H2O2 [RHEA:25876]

Sub-pathway: quinolinate from L-kynurenine
Step 2 of 3: kynureninase (EC 3.7.1.3). Genes: kynU (DPV69_03500, A0A3S3SWT3)
  3-hydroxy-L-kynurenine + H2O = 3-hydroxyanthranilate + L-alanine + H(+) [RHEA:25143]
  L-kynurenine + H2O = anthranilate + L-alanine + H(+) [RHEA:16813]

Sub-pathway: quinolinate from iminoaspartate
Step 1 of 1: quinolinate synthase (EC 2.5.1.72). Genes: nadA (DPV69_11680, A0A3S3SRQ9)
  iminosuccinate + dihydroxyacetone phosphate = quinolinate + phosphate + 2 H2O + H(+) [RHEA:25888]

Sub-pathway: nicotinate D-ribonucleotide from quinolinate
Step 1 of 1: nicotinate-nucleotide diphosphorylase (carboxylating) (EC 2.4.2.19). Genes: nadC (DPV69_00240, A0A443YZX4)
  nicotinate beta-D-ribonucleotide + CO2 + diphosphate = quinolinate + 5-phospho-alpha-D-ribose 1-diphosphate + 2 H(+) [RHEA:12733]

Sub-pathway: deamido-NAD(+) from nicotinate D-ribonucleotide
Step 1 of 1: nicotinate-nucleotide adenylyltransferase (EC 2.7.7.18). Genes: nadD (DPV69_10935, A0A3S3PZB6)
  nicotinate beta-D-ribonucleotide + ATP + H(+) = deamido-NAD(+) + diphosphate [RHEA:22860]

Sub-pathway: NAD(+) from deamido-NAD(+) (L-Gln route)
Step 1 of 1: NAD(+) synthase (glutamine-hydrolyzing) (EC 6.3.5.1). Genes: nadE (DPV69_15895, A0A3S3PAU5)
  deamido-NAD(+) + L-glutamine + ATP + H2O = L-glutamate + AMP + diphosphate + NAD(+) + H(+) [RHEA:24384]
